One subsystem of KBase model GCF_001310255.1, a genome-scale metabolic model of Brevundimonas sp. DS20: 70 reactions and 10 genes.
The model file names no subsystems; reactions are grouped by the subsystem or pathway that their identifiers have in BiGG, VMH, KEGG or MetaCyc, so a group may be only a fragment of its pathway.

1. Lysophospholipase L1 (2-acylglycerophosphoethanolamine, n-C16:1) (periplasm), EC 3.1.1.5
   H2O + 1-Acyl-sn-glycero-3-phosphoethanolamine hexadec-9-enoyl ⇌ H+ + Glycerophosphoethanolamine + hexadecenoate  (cytosol)
   Genes: JL11_RS15820 or JL11_RS01170

2. Lysophospholipase L2 (2-acylglycerophosphoethanolamine, n-C12:0), EC 3.1.1.5
   H2O + 2-Acyl-sn-glycero-3-phosphoethanolamine dodecanoyl ⇌ H+ + Glycerophosphoethanolamine + ddca  (cytosol)
   Genes: JL11_RS15820 or JL11_RS01170

3. Lysophospholipase L1 (2-acylglycerophosphoethanolamine, n-C18:1) (periplasm), EC 3.1.1.5
   H2O + L-2-Lysophosphatidylethanolamine ⇌ H+ + Glycerophosphoethanolamine + octadecenoate  (cytosol)
   Genes: JL11_RS15820 or JL11_RS01170

4. Lysophospholipase L2 (2-acylglycerophosphoethanolamine, n-C16:0), EC 3.1.1.5
   H2O + 2-Acyl-sn-glycero-3-phosphoethanolamine (n-C16:0) ⇌ H+ + Palmitate + Glycerophosphoethanolamine  (cytosol)
   Genes: JL11_RS15820 or JL11_RS01170

5. Lysophospholipase L1 (2-acylglycerophosphotidate, n-C16:0) (periplasm), EC 3.1.1.5
   H2O + 1-hexadecanoyl-sn-glycerol 3-phosphate ⇌ 2 H+ + Glycerol-3-phosphate + Palmitate  (cytosol)
   Genes: JL11_RS15820 or JL11_RS01170

6. Lysophospholipase L2 (2-acylglycerophosphotidate, n-C12:0), EC 3.1.1.5
   H2O + 2-dodecanoyl-sn-glycerol 3-phosphate ⇌ 2 H+ + Glycerol-3-phosphate + ddca  (cytosol)
   Genes: JL11_RS15820 or JL11_RS01170

7. Lysophospholipase L1 (2-acylglycerophosphotidate, n-C12:0) (periplasm), EC 3.1.1.5
   H2O + 1-dodecanoyl-sn-glycerol 3-phosphate ⇌ H+ + Glycerol-3-phosphate + ddca  (cytosol)
   Genes: JL11_RS15820 or JL11_RS01170

8. Lysophospholipase L2 (2-acylglycerophosphotidate, n-C18:1), EC 3.1.1.5
   H2O + 2-octadec-11-enoyl-sn-glycerol 3-phosphate ⇌ 2 H+ + Glycerol-3-phosphate + octadecenoate  (cytosol)
   Genes: JL11_RS15820 or JL11_RS01170

9. Glycerophosphodiester phosphodiesterase (Glycerophosphoglycerol), EC 3.1.4.46
   H2O + Glycerophosphoglycerol ⇌ H+ + Glycerol-3-phosphate + Glycerol  (cytosol)
   Genes: JL11_RS09330 and JL11_RS08870 and JL11_RS13560

10. Lysophospholipase L1 (2-acylglycerophosphotidate, n-C18:1) (periplasm), EC 3.1.1.5
   H2O + 1-octadec-11-enoyl-sn-glycerol 3-phosphate ⇌ 2 H+ + Glycerol-3-phosphate + octadecenoate  (cytosol)
   Genes: JL11_RS15820 or JL11_RS01170

11. sn-Glycerol-3-phosphate:NADP+ 2-oxidoreductase, EC 1.1.1.94
   NADP + Glycerol-3-phosphate ⇌ NADPH + H+ + Glycerone-phosphate  (cytosol)
   Genes: JL11_RS16885
   KEGG R00844

12. sn-Glycerol-3-phosphate:NAD+ 2-oxidoreductase, EC 1.1.1.8, 1.1.1.94
   NAD + Glycerol-3-phosphate ⇌ NADH + H+ + Glycerone-phosphate  (cytosol)
   Genes: JL11_RS16885
   KEGG R00842

13. glycerol-3-phosphate acyltransferase (C18:0), EC 2.3.1.15
   H+ + Glycerol-3-phosphate + Octadecanoyl-ACP → ACP + 1-octadecanoyl-sn-glycerol 3-phosphate  (cytosol)
   Genes: JL11_RS13565 and JL11_RS12645

14. Lysophospholipase L1 (2-acylglycerophosphotidate, n-C18:0) (periplasm), EC 3.1.1.5
   H2O + 1-octadecanoyl-sn-glycerol 3-phosphate ⇌ H+ + Glycerol-3-phosphate + ocdca  (cytosol)
   Genes: JL11_RS15820 or JL11_RS01170

15. Phosphatidylglycerol synthase (n-C16:0), EC 2.7.8.5
   Glycerol-3-phosphate + CDP-1,2-dihexadecanoylglycerol ⇌ CMP + Phosphatidylglycerophosphate dihexadecanoyl  (cytosol)
   Genes: JL11_RS06540

16. Phosphatidylglycerol synthase (n-C18:1), EC 2.7.8.5
   Glycerol-3-phosphate + CDP-1,2-dioctadec-11-enoylglycerol ⇌ CMP + Phosphatidylglycerophosphate dioctadec-11-enoyl  (cytosol)
   Genes: JL11_RS06540

17. Lysophospholipase L2 (2-acylglycerophosphotidate, n-C18:0), EC 3.1.1.5
   H2O + 2-octadecanoyl-sn-glycerol 3-phosphate ⇌ 2 H+ + Glycerol-3-phosphate + ocdca  (cytosol)
   Genes: JL11_RS15820 or JL11_RS01170

18. Lysophospholipase L2 (2-acylglycerophosphotidate, n-C16:1), EC 3.1.1.5
   H2O + 2-hexadec-9-enoyl-sn-glycerol 3-phosphate ⇌ 2 H+ + Glycerol-3-phosphate + hexadecenoate  (cytosol)
   Genes: JL11_RS15820 or JL11_RS01170

19. glycerol-3-phosphate acyltransferase (C12:0), EC 2.3.1.15
   Glycerol-3-phosphate + Dodecanoyl-ACP → ACP + 1-dodecanoyl-sn-glycerol 3-phosphate  (cytosol)
   Genes: JL11_RS13565 and JL11_RS12645

20. Phosphatidylglycerol synthase (n-C18:0), EC 2.7.8.5
   Glycerol-3-phosphate + CDP-1,2-dioctadecanoylglycerol ⇌ CMP + Phosphatidylglycerophosphate dioctadecanoyl  (cytosol)
   Genes: JL11_RS06540

21. Lysophospholipase L2 (2-acylglycerophosphotidate, n-C16:0), EC 3.1.1.5
   H2O + 2-hexadecanoyl-sn-glycerol 3-phosphate ⇌ 2 H+ + Glycerol-3-phosphate + Palmitate  (cytosol)
   Genes: JL11_RS15820 or JL11_RS01170

22. glycerol-3-phosphate acyltransferase (C14:0), EC 2.3.1.15
   Glycerol-3-phosphate + Myristoyl-ACP → ACP + 1-tetradecanoyl-sn-glycerol 3-phosphate  (cytosol)
   Genes: JL11_RS13565 and JL11_RS12645

23. Lysophospholipase L1 (2-acylglycerophosphotidate, n-C14:0) (periplasm), EC 3.1.1.5
   H2O + 1-tetradecanoyl-sn-glycerol 3-phosphate ⇌ H+ + Glycerol-3-phosphate + Myristic acid  (cytosol)
   Genes: JL11_RS15820 or JL11_RS01170

24. glycerol-3-phosphate acyltransferase (C18:1), EC 2.3.1.15
   2 H+ + Glycerol-3-phosphate + Octadecenoyl-ACP → ACP + 1-octadec-11-enoyl-sn-glycerol 3-phosphate  (cytosol)
   Genes: JL11_RS13565 and JL11_RS12645

25. Phosphatidylglycerol synthase (n-C14:1), EC 2.7.8.5
   Glycerol-3-phosphate + CDP-1,2-ditetradec-7-enoylglycerol ⇌ CMP + Phosphatidylglycerophosphate ditetradec-7-enoyl  (cytosol)
   Genes: JL11_RS06540

26. sn-Glycero-3-phosphoethanolamine glycerophosphohydrolase, EC 3.1.4.2, 3.1.4.46
   H2O + Glycerophosphoethanolamine ⇌ H+ + Glycerol-3-phosphate + Aminoethanol  (cytosol)
   Genes: JL11_RS09330 and JL11_RS08870 and JL11_RS13560
   KEGG R01470

27. Lysophospholipase L2 (2-acylglycerophosphotidate, n-C14:0), EC 3.1.1.5
   H2O + 2-tetradecanoyl-sn-glycerol 3-phosphate ⇌ 2 H+ + Glycerol-3-phosphate + Myristic acid  (cytosol)
   Genes: JL11_RS15820 or JL11_RS01170

28. glycerol-3-phosphate acyltransferase (C14:1), EC 2.3.1.15
   2 H+ + Glycerol-3-phosphate + Tetradecenoyl-ACP → ACP + 1-tetradec-7-enoyl-sn-glycerol 3-phosphate  (cytosol)
   Genes: JL11_RS13565 and JL11_RS12645

29. Lysophospholipase L1 (2-acylglycerophosphotidate, n-C14:1) (periplasm), EC 3.1.1.5
   H2O + 1-tetradec-7-enoyl-sn-glycerol 3-phosphate → 2 H+ + Glycerol-3-phosphate + tetradecenoate  (cytosol)
   Genes: JL11_RS15820 or JL11_RS01170

30. Phosphatidylglycerol synthase (n-C14:0), EC 2.7.8.5
   Glycerol-3-phosphate + CDP-1,2-ditetradecanoylglycerol ⇌ CMP + Phosphatidylglycerophosphate ditetradecanoyl  (cytosol)
   Genes: JL11_RS06540

31. glycerol-3-phosphate acyltransferase (C16:1), EC 2.3.1.15
   2 H+ + Glycerol-3-phosphate + Hexadecenoyl-ACP → ACP + 1-hexadec-9-enoyl-sn-glycerol 3-phosphate  (cytosol)
   Genes: JL11_RS13565 and JL11_RS12645

32. Lysophospholipase L1 (2-acylglycerophosphotidate, n-C16:1) (periplasm), EC 3.1.1.5
   H2O + 1-hexadec-9-enoyl-sn-glycerol 3-phosphate ⇌ 2 H+ + Glycerol-3-phosphate + hexadecenoate  (cytosol)
   Genes: JL11_RS15820 or JL11_RS01170

33. glycerol-3-phosphate acyltransferase (C16:0), EC 2.3.1.15
   2 H+ + Glycerol-3-phosphate + Palmitoyl-ACP → ACP + 1-hexadecanoyl-sn-glycerol 3-phosphate  (cytosol)
   Genes: JL11_RS13565 and JL11_RS12645

34. Phosphatidylglycerol synthase (n-C12:0), EC 2.7.8.5
   Glycerol-3-phosphate + CDP-1,2-didodecanoylglycerol ⇌ CMP + Phosphatidylglycerophosphate didodecanoyl  (cytosol)
   Genes: JL11_RS06540

35. Phosphatidylglycerol synthase (n-C16:1), EC 2.7.8.5
   Glycerol-3-phosphate + CDP-1,2-dihexadec-9-enoylglycerol ⇌ CMP + Phosphatidylglycerophosphate dihexadec-9-enoyl  (cytosol)
   Genes: JL11_RS06540

36. Lysophospholipase L1 (2-acylglycerophosphoglycerol, n-C16:1) (periplasm), EC 3.1.1.5
   H2O + 1-Acyl-sn-glycero-3-phosphoglycerol hexadec-9-enoyl ⇌ H+ + Glycerophosphoglycerol + hexadecenoate  (cytosol)
   Genes: JL11_RS15820 or JL11_RS01170

37. Lysophospholipase L2 (2-acylglycerophosphoglycerol, n-C12:0), EC 3.1.1.5
   H2O + 2-Acyl-sn-glycero-3-phosphoglycerol dodecanoyl ⇌ H+ + ddca + Glycerophosphoglycerol  (cytosol)
   Genes: JL11_RS15820 or JL11_RS01170

38. Lysophospholipase L1 (2-acylglycerophosphoethanolamine, n-C12:0) (periplasm), EC 3.1.1.5
   H2O + 1-Acyl-sn-glycero-3-phosphoethanolamine dodecanoyl ⇌ H+ + Glycerophosphoethanolamine + ddca  (cytosol)
   Genes: JL11_RS15820 or JL11_RS01170

39. Lysophospholipase L2 (2-acylglycerophosphoethanolamine, n-C18:1), EC 3.1.1.5
   H2O + 2-Acyl-sn-glycero-3-phosphoethanolamine octadec-11-enoyl ⇌ H+ + Glycerophosphoethanolamine + octadecenoate  (cytosol)
   Genes: JL11_RS15820 or JL11_RS01170

40. Lysophospholipase L2 (2-acylglycerophosphoethanolamine, n-C14:0), EC 3.1.1.5
   H2O + 2-Acyl-sn-glycero-3-phosphoethanolamine tetradecanoyl ⇌ H+ + Glycerophosphoethanolamine + Myristic acid  (cytosol)
   Genes: JL11_RS15820 or JL11_RS01170

41. Lysophospholipase L2 (2-acylglycerophosphoethanolamine, n-C18:0), EC 3.1.1.5
   H2O + 2-Acyl-sn-glycero-3-phosphoethanolamine (n-C18:0) ⇌ H+ + Glycerophosphoethanolamine + ocdca  (cytosol)
   Genes: JL11_RS15820 or JL11_RS01170

42. Lysophospholipase L1 (2-acylglycerophosphoethanolamine, n-C14:0) (periplasm), EC 3.1.1.5
   H2O + 1-Acyl-sn-glycero-3-phosphoethanolamine tetradecanoyl ⇌ H+ + Glycerophosphoethanolamine + Myristic acid  (cytosol)
   Genes: JL11_RS15820 or JL11_RS01170

43. Lysophospholipase L1 (2-acylglycerophosphoethanolamine, n-C16:0) (periplasm), EC 3.1.1.5
   H2O + 1-Acyl-sn-glycero-3-phosphoethanolamine hexadecanoyl ⇌ H+ + Palmitate + Glycerophosphoethanolamine  (cytosol)
   Genes: JL11_RS15820 or JL11_RS01170

44. Lysophospholipase L1 (2-acylglycerophosphoglycerol, n-C16:0) (periplasm), EC 3.1.1.5
   H2O + 1-Acyl-sn-glycero-3-phosphoglycerol hexadecanoyl ⇌ H+ + Palmitate + Glycerophosphoglycerol  (cytosol)
   Genes: JL11_RS15820 or JL11_RS01170

45. Lysophospholipase L2 (2-acylglycerophosphoglycerol, n-C16:0), EC 3.1.1.5
   H2O + 2-Acyl-sn-glycero-3-phosphoglycerol hexadecanoyl ⇌ H+ + Palmitate + Glycerophosphoglycerol  (cytosol)
   Genes: JL11_RS15820 or JL11_RS01170

46. Lysophospholipase L1 (2-acylglycerophosphoglycerol, n-C18:0) (periplasm), EC 3.1.1.5
   H2O + 1-Acyl-sn-glycero-3-phosphoglycerol octadecanoyl ⇌ H+ + ocdca + Glycerophosphoglycerol  (cytosol)
   Genes: JL11_RS15820 or JL11_RS01170

47. Lysophospholipase L2 (2-acylglycerophosphoglycerol, n-C18:0), EC 3.1.1.5
   H2O + 2-Acyl-sn-glycero-3-phosphoglycerol octadecanoyl ⇌ H+ + ocdca + Glycerophosphoglycerol  (cytosol)
   Genes: JL11_RS15820 or JL11_RS01170

48. Phospholipase A2 (phosphatidylethanolamine, n-C18:0) (periplasm), EC 3.1.1.4
   3 H+ + ocdca + L-2-Lysophosphatidylethanolamine → H2O + phosphatidylethanolamine dioctadecanoyl  (cytosol)

49. Phospholipase A2 (phosphatidylglycerol, n-C18:0) (periplasm), EC 3.1.1.4
   H+ + ocdca + 1-Acyl-sn-glycero-3-phosphoglycerol octadecanoyl → H2O + Phosphatidylglycerol dioctadecanoyl  (cytosol)

50. Lysophospholipase L1 (2-acylglycerophosphoglycerol, n-C14:1) (periplasm), EC 3.1.1.5
   H2O + 1-Acyl-sn-glycero-3-phosphoglycerol tetradec-7-enoyl ⇌ H+ + Glycerophosphoglycerol + tetradecenoate  (cytosol)
   Genes: JL11_RS15820 or JL11_RS01170

51. Lysophospholipase L2 (2-acylglycerophosphoglycerol, n-C14:0), EC 3.1.1.5
   H2O + 2-Acyl-sn-glycero-3-phosphoglycerol tetradecanoyl ⇌ H+ + Glycerophosphoglycerol + Myristic acid  (cytosol)
   Genes: JL11_RS15820 or JL11_RS01170

52. Lysophospholipase L2 (2-acylglycerophosphoglycerol, n-C18:1), EC 3.1.1.5
   H2O + 2-Acyl-sn-glycero-3-phosphoglycerol octadec-11-enoyl ⇌ H+ + Glycerophosphoglycerol + octadecenoate  (cytosol)
   Genes: JL11_RS15820 or JL11_RS01170

53. Lysophospholipase L1 (2-acylglycerophosphoglycerol, n-C12:0) (periplasm), EC 3.1.1.5
   H2O + 1-Acyl-sn-glycero-3-phosphoglycerol dodecanoyl ⇌ H+ + ddca + Glycerophosphoglycerol  (cytosol)
   Genes: JL11_RS15820 or JL11_RS01170

54. Lysophospholipase L1 (2-acylglycerophosphoglycerol, n-C14:0) (periplasm), EC 3.1.1.5
   H2O + 1-Acyl-sn-glycero-3-phosphoglycerol tetradecanoyl ⇌ H+ + Glycerophosphoglycerol + Myristic acid  (cytosol)
   Genes: JL11_RS15820 or JL11_RS01170

55. Lysophospholipase L1 (2-acylglycerophosphoglycerol, n-C18:1) (periplasm), EC 3.1.1.5
   H2O + 1-Acyl-sn-glycero-3-phosphoglycerol octadec-11-enoyl ⇌ H+ + Glycerophosphoglycerol + octadecenoate  (cytosol)
   Genes: JL11_RS15820 or JL11_RS01170

56. Lysophospholipase L2 (2-acylglycerophosphoglycerol, n-C16:1), EC 3.1.1.5
   H2O + 2-Acyl-sn-glycero-3-phosphoglycerol hexadec-9-enoyl ⇌ H+ + Glycerophosphoglycerol + hexadecenoate  (cytosol)
   Genes: JL11_RS15820 or JL11_RS01170

57. Lysophospholipase L2 (2-acylglycerophosphoethanolamine, n-C16:1), EC 3.1.1.5
   H2O + 2-Acyl-sn-glycero-3-phosphoethanolamine hexadec-9-enoyl ⇌ H+ + Glycerophosphoethanolamine + hexadecenoate  (cytosol)
   Genes: JL11_RS15820 or JL11_RS01170

58. Lysophospholipase L1 (2-acylglycerophosphoethanolamine, n-C14:1) (periplasm), EC 3.1.1.5
   H2O + 1-Acyl-sn-glycero-3-phosphoethanolamine tetradec-7-enoyl ⇌ H+ + Glycerophosphoethanolamine + tetradecenoate  (cytosol)
   Genes: JL11_RS15820 or JL11_RS01170

59. CDP-diacylglycerol synthetase (n-C14:1), EC 2.7.7.41
   CTP + 1,2-ditetradec-7-enoyl-sn-glycerol 3-phosphate ⇌ PPi + H+ + CDP-1,2-ditetradec-7-enoylglycerol  (cytosol)
   Genes: JL11_RS10100

60. sn-Glycero-3-phosphocholine glycerophosphohydrolase, EC 3.1.4.2, 3.1.4.46
   H2O + Glycerophosphocholine → H+ + Glycerol-3-phosphate + Choline  (cytosol)
   Genes: JL11_RS08870 and JL11_RS09330 and JL11_RS13560
   KEGG R01030

61. CDP-diacylglycerol synthetase (n-C18:0), EC 2.7.7.41
   CTP + 1,2-dioctadecanoyl-sn-glycerol 3-phosphate ⇌ PPi + H+ + CDP-1,2-dioctadecanoylglycerol  (cytosol)
   Genes: JL11_RS10100

62. CDP-diacylglycerol synthetase (n-C12:0), EC 2.7.7.41
   CTP + 1,2-didodecanoyl-sn-glycerol 3-phosphate ⇌ PPi + H+ + CDP-1,2-didodecanoylglycerol  (cytosol)
   Genes: JL11_RS10100

63. CDP-diacylglycerol synthetase (n-C16:1), EC 2.7.7.41
   CTP + 1,2-dihexadec-9-enoyl-sn-glycerol 3-phosphate ⇌ PPi + H+ + CDP-1,2-dihexadec-9-enoylglycerol  (cytosol)
   Genes: JL11_RS10100

64. Lysophospholipase L2 (2-acylglycerophosphoglycerol, n-C14:1), EC 3.1.1.5
   H2O + 2-Acyl-sn-glycero-3-phosphoglycerol tetradec-7-enoyl → H+ + Glycerophosphoglycerol + tetradecenoate  (cytosol)
   Genes: JL11_RS15820 or JL11_RS01170

65. Lysophospholipase L2 (2-acylglycerophosphoethanolamine, n-C14:1), EC 3.1.1.5
   H2O + 2-Acyl-sn-glycero-3-phosphoethanolamine tetradec-7-enoyl → H+ + Glycerophosphoethanolamine + tetradecenoate  (cytosol)
   Genes: JL11_RS15820 or JL11_RS01170

66. CDP-diacylglycerol synthetase (n-C18:1), EC 2.7.7.41
   CTP + 1,2-dioctadec-11-enoyl-sn-glycerol 3-phosphate ⇌ PPi + H+ + CDP-1,2-dioctadec-11-enoylglycerol  (cytosol)
   Genes: JL11_RS10100

67. CDP-diacylglycerol synthetase (n-C16:0), EC 2.7.7.41
   CTP + 1,2-dihexadecanoyl-sn-glycerol 3-phosphate ⇌ PPi + H+ + CDP-1,2-dihexadecanoylglycerol  (cytosol)
   Genes: JL11_RS10100

68. Lysophospholipase L1 (2-acylglycerophosphoethanolamine, n-C18:0) (periplasm), EC 3.1.1.5
   H2O + H+ + L-2-Lysophosphatidylethanolamine → Glycerophosphoethanolamine + ocdca  (cytosol)
   Genes: JL11_RS15820 or JL11_RS01170

69. Lysophospholipase L2 (2-acylglycerophosphotidate, n-C14:1), EC 3.1.1.5
   H2O + 2-tetradec-7-enoyl-sn-glycerol 3-phosphate → 2 H+ + Glycerol-3-phosphate + tetradecenoate  (cytosol)
   Genes: JL11_RS15820 or JL11_RS01170

70. CDP-diacylglycerol synthetase (n-C14:0), EC 2.7.7.41
   CTP + 1,2-ditetradecanoyl-sn-glycerol 3-phosphate ⇌ PPi + H+ + CDP-1,2-ditetradecanoylglycerol  (cytosol)
   Genes: JL11_RS10100

Subsystem: Glycerophospholipid metabolism